# Phenylalanine metabolism - Metabacillus sediminilitoris
KEGG pathway msem00360
Organism: Metabacillus sediminilitoris (Prokaryotes > Bacteria > Bacilli > Metabacillus)
The steps and any description are KEGG's general ones. This genome's genes are matched to them by orthology.
Class: Metabolism > Amino acid metabolism

[Reactions]
trans-3-Hydroxycinnamate => trans-2,3-Dihydroxycinnamate. trans-3-Hydroxycinnamate + Oxygen + NADH + H+ <=> trans-2,3-Dihydroxycinnamate + H2O + NAD+ (R06787, EC 1.14.13.127). Catalysed by 3-(3-hydroxy-phenyl)propionate hydroxylase: GMB29_06360.
4-Hydroxy-2-oxopentanoate => Acetaldehyde. Acetaldehyde + Pyruvate <=> 4-Hydroxy-2-oxopentanoate (R00750, EC 4.1.3.39). Catalysed by 4-hydroxy 2-oxovalerate aldolase: GMB29_13845.
Phenylacetic acid => Phenylacetyl-CoA. ATP + Phenylacetic acid + CoA <=> AMP + Diphosphate + Phenylacetyl-CoA (R02539, EC 6.2.1.30). Catalysed by phenylacetate-CoA ligase: GMB29_06365.
Phenylacetyl-CoA => 2-(1,2-Epoxy-1,2-dihydrophenyl)acetyl-CoA. Phenylacetyl-CoA + Oxygen + NADPH + H+ <=> 2-(1,2-Epoxy-1,2-dihydrophenyl)acetyl-CoA + H2O + NADP+ (R09838, EC 1.14.13.149). Catalysed by ring-1,2-phenylacetyl-CoA epoxidase subunit PaaA: GMB29_14640; ring-1,2-phenylacetyl-CoA epoxidase subunit PaaC: GMB29_14625.
(3S)-3-Hydroxyadipyl-CoA => 3-Oxoadipyl-CoA. (3S)-3-Hydroxyadipyl-CoA + NAD+ <=> 3-Oxoadipyl-CoA + NADH + H+ (R06941, EC 1.1.1.157). Catalysed by 3-hydroxybutyryl-CoA dehydrogenase: GMB29_10445, GMB29_10615, GMB29_13420, GMB29_14615, GMB29_14620, GMB29_25775.
3-(3-Hydroxyphenyl)propanoic acid => 3-(2,3-Dihydroxyphenyl)propanoate. 3-(3-Hydroxyphenyl)propanoic acid + Oxygen + NADH + H+ <=> 3-(2,3-Dihydroxyphenyl)propanoate + H2O + NAD+ (R06786, EC 1.14.13.127). Catalysed by 3-(3-hydroxy-phenyl)propionate hydroxylase: GMB29_06360.
Phenylpyruvate <=> L-Phenylalanine. L-Phenylalanine + 2-Oxoglutarate <=> Phenylpyruvate + L-Glutamate (R00694, EC 2.6.1.9). Catalysed by histidinol-phosphate aminotransferase: GMB29_16515.
D-Phenylalanine <=> Phenylpyruvate. D-Phenylalanine + 2-Oxoglutarate <=> Phenylpyruvate + D-Glutamate (R01582, EC 2.6.1.21). Catalysed by D-alanine transaminase: dat (GMB29_13590).
2-Phenylacetamide => Phenylacetic acid. 2-Phenylacetamide + H2O <=> Phenylacetic acid + Ammonia (R02540, EC 3.5.1.4). Catalysed by amidase: GMB29_09120.
Phenethylamine <=> Phenylacetaldehyde. Phenethylamine + Oxygen + H2O <=> Phenylacetaldehyde + Ammonia + Hydrogen peroxide (R02613, EC 1.4.3.4). Catalysed by monoamine oxidase: GMB29_03770.
Phenylethyl alcohol <=> Phenylacetaldehyde. Phenylethyl alcohol + NAD+ <=> Phenylacetaldehyde + NADH + H+ (R02611, EC 1.1.1.90). Catalysed by aryl-alcohol dehydrogenase: GMB29_12615.
